Phospholipid metabolism in Corynebacterium auriscanis

Class: Lipid metabolism. Proteins placed by automatic annotation (unreviewed entries).

Other members. Genes: MA47_00675 (A0A0A2DJR3)
